RNA polymerase - Nitrincola iocasae
KEGG pathway nik03020
Organism: Nitrincola iocasae (Prokaryotes > Bacteria > other Gammaproteobacteria > Nitrincola)
Projected from a reference pathway through KEGG orthologs, so not all of it need apply to this organism.
Class: Genetic Information Processing > Transcription

Genes:
- rpoB (F5I99_01170): DNA-directed RNA polymerase subunit beta [K03043; EC 2.7.7.6]
- rpoC (F5I99_01175): DNA-directed RNA polymerase subunit beta' [K03046; EC 2.7.7.6]
- rpoA (F5I99_01330): DNA-directed RNA polymerase subunit alpha [K03040; EC 2.7.7.6]
- rpoZ (F5I99_00785): DNA-directed RNA polymerase subunit omega [K03060; EC 2.7.7.6]
